A KEGG organism pathway
Organism: Brachyspira murdochii (Prokaryotes > Bacteria > Spirochaetota > Brachyspira)
Derived from the reference map by orthology, which does not show that the pathway is active here.

Genes
  Bmur_0620: transcription-repair coupling factor [K03723; EC 5.6.2.4]
  Bmur_0143: excinuclease ABC, A subunit [K03701]
  Bmur_0011: excinuclease ABC, B subunit [K03702]
  Bmur_0044: excinuclease ABC, C subunit [K03703]
  Bmur_2295: UvrD/REP helicase [K03657; EC 5.6.2.4]
  Bmur_1488: UvrD/REP helicase [K03657; EC 5.6.2.4]
  Bmur_1890: Superfamily I DNA and RNA helicase-like protein [K03657; EC 5.6.2.4]
  Bmur_2534: DNA polymerase I [K02335; EC 2.7.7.7]
  Bmur_1480: DNA ligase, NAD-dependent [K01972; EC 6.5.1.2]
  Bmur_2739: helicase domain protein [K10843; EC 5.6.2.4]

Name of this pathway: Nucleotide excision repair - Brachyspira murdochii
KEGG pathway brm03420
Class: Genetic Information Processing > Replication and repair

Nucleotide excision repair (NER) is a mechanism to recognize and repair bulky DNA damage caused by compounds, environmental carcinogens, and exposure to UV-light. In humans hereditary defects in the NER pathway are linked to at least three diseases: xeroderma pigmentosum (XP), Cockayne syndrome (CS), and trichothiodystrophy (TTD). The repair of damaged DNA involves at least 30 polypeptides within two different sub-pathways of NER known as transcription-coupled repair (TCR-NER) and global genome repair (GGR-NER). TCR refers to the expedited repair of lesions located in the actively transcribed strand of genes by RNA polymerase II (RNAP II). In GGR-NER the first step of damage recognition involves XPC-hHR23B complex together with XPE complex (in prokaryotes, uvrAB complex). The following steps of GGR-NER and TCR-NER are similar.
